Fatty acid metabolism in Opisthocomus hoazin

Class: Lipid metabolism. Proteins placed by automatic annotation (unreviewed entries).

Other members. Genes: N306_01670 (A0A091W5J1)
